Organism: Aramus guarauna. Proteins placed by automatic annotation (unreviewed entries).

Sub-pathway: (S)-allantoin from urate
Step 1 of 3: factor independent urate hydroxylase (EC 1.7.3.3). Genes: Uox (ARAGUA_R09124, A0A7L1T3H5)
  urate + O2 + H2O = 5-hydroxyisourate + H2O2 [RHEA:21368]

Pathway: urate degradation (purine metabolism) in Aramus guarauna.
